Organism: Geomicrobium halophilum. Proteins placed by automatic annotation (unreviewed entries).

Sub-pathway: FAD from FMN
Step 1 of 1: FAD synthase (EC 2.7.7.2); riboflavin kinase (EC 2.7.1.26). Genes: HNR44_001213 (A0A841PNC3)
  FMN + ATP + H(+) = FAD + diphosphate [RHEA:17237]
  riboflavin + ATP = FMN + ADP + H(+) [RHEA:14357]

Pathway: FAD biosynthesis (cofactor biosynthesis) in Geomicrobium halophilum.
